Carbohydrate-active enzymes of one genome, by CAZy family (locus or protein name [GenBank protein]).
Glycoside Hydrolases (GH) in 40 proteins; GlycosylTransferases (GT) in 41 proteins; Polysaccharide Lyases (PL) in 3 proteins; Carbohydrate Esterases (CE) in 4 proteins; Auxiliary Activitys (AA) in 2 proteins; Carbohydrate-Binding Modules (CBM) in 10 proteins

GH3
  V0M98_08900 (NagZ) [WWV54095.1]
  V0M98_25080 (BglX) [WWV49784.1]
GH8
  V0M98_00630 (BcsZ) [WWV51200.1]
GH13
  V0M98_15945 [WWV54024.1]
  V0M98_16015 (TreS) [WWV48129.1]
  V0M98_18090 (TreS) [WWV48507.1]
  V0M98_16020 [WWV48130.1]
  V0M98_26365 (TreC) [WWV50028.1]
GH15
  V0M98_21640 [WWV49157.1]
GH17
  V0M98_22735 [WWV49359.1]
GH17+GT2
  V0M98_05335 [WWV52066.1]
GH23
  V0M98_07820 [WWV52512.1]
  V0M98_15520 [WWV53947.1]
  V0M98_04950 (MltF) [WWV51993.1]
  V0M98_19200 [WWV48711.1]
  V0M98_08835 [WWV52705.1]
GH23+CBM50+CBM50
  V0M98_16475 [WWV48218.1]
GH32
  V0M98_24940 [WWV49758.1]
GH33
  V0M98_18325 [WWV48552.1]
GH50
  V0M98_05805 [WWV52151.1]
GH73
  V0M98_23235 (FlgJ) [WWV49449.1]
  V0M98_35465 (FlgJ) [WWV55551.1]
GH77
  V0M98_15940 (MalQ) [WWV54023.1]
GH88
  V0M98_11095 [WWV53116.1]
GH102
  V0M98_30150 [WWV50734.1]
GH103
  V0M98_28530 [WWV50433.1]
  V0M98_28565 (MltB) [WWV50439.1]
GH186
  V0M98_01685 [WWV51387.1]
  V0M98_05090 [WWV52020.1]
GHnc
  V0M98_23980 [WWV49581.1]
  V0M98_35095 [WWV55623.1]
  V0M98_39375 [WWV55644.1]
  V0M98_39100 [WWV54868.1]
  V0M98_10050 [WWV52920.1]
  V0M98_06840 (MltG) [WWV52338.1]
  V0M98_28560 [WWV50438.1]
GT2
  V0M98_02080 [WWV51462.1]
  V0M98_00640 (BcsA) [WWV51202.1]
  V0M98_18180 [WWV48524.1]
  V0M98_01690 (MdoH) [WWV51388.1]
  V0M98_23215 [WWV49446.1]
  V0M98_22325 [WWV49281.1]
  V0M98_28355 [WWV50401.1]
  V0M98_26210 [WWV49997.1]
  V0M98_11755 [WWV53237.1]
  V0M98_26880 (Alg8) [WWV54224.1]
  V0M98_00725 (PgaC) [WWV51215.1]
GT4
  V0M98_02240 [WWV51493.1]
  V0M98_25595 [WWV49880.1]
  V0M98_02300 [WWV51503.1]
  V0M98_02275 [WWV51499.1]
  V0M98_27210 [WWV50188.1]
GT4+GT2+GT2
  V0M98_22280 [WWV49273.1]
GT5
  V0M98_15930 (GlgA) [WWV54021.1]
GT9
  V0M98_02235 (WaaC) [WWV51492.1]
  V0M98_02230 (WaaF) [WWV51491.1]
GT19
  V0M98_05450 (LpxB) [WWV52088.1]
GT26
  V0M98_08705 [WWV52680.1]
GT28
  V0M98_04660 (MurG) [WWV51940.1]
GT30
  V0M98_02350 (WaaA) [WWV51513.1]
GT32
  V0M98_16000 [WWV48126.1]
GT35
  V0M98_01575 [WWV51366.1]
GT51
  V0M98_04030 (MrcB) [WWV51831.1]
  V0M98_30430 (MtgA) [WWV50787.1]
  V0M98_01840 [WWV51416.1]
GT104
  V0M98_07915 (EarP) [WWV52531.1]
GT119
  V0M98_28570 (RodA) [WWV54235.1]
  V0M98_04655 (FtsW) [WWV54062.1]
GT121
  V0M98_02310 [WWV51505.1]
GTnc
  V0M98_14780 [WWV53805.1]
  V0M98_08720 [WWV52683.1]
  V0M98_02290 [WWV51501.1]
  V0M98_11370 [WWV53167.1]
  V0M98_18455 [WWV48577.1]
GTnc+GTnc
  V0M98_22290 [WWV49275.1]
PL5
  V0M98_26910 [WWV50131.1]
PL7
  V0M98_19895 [WWV48840.1]
  V0M98_30085 [WWV50722.1]
CE4
  V0M98_19945 (PuuE) [WWV48849.1]
  V0M98_08070 (PuuE) [WWV52562.1]
CE4+GH153
  V0M98_00720 (PgaB) [WWV51214.1]
CE11
  V0M98_04690 (LpxC) [WWV51946.1]
AA10+CBM12
  V0M98_16295 [WWV48184.1]
AA10+CBM73
  V0M98_01900 (GbpA) [WWV51428.1]
CBM48+GH13
  V0M98_16010 (GlgB) [WWV48128.1]
  V0M98_15955 (GlgX) [WWV54026.1]
  V0M98_15935 (TreZ) [WWV54022.1]
CBM50
  V0M98_01150 (LysM) [WWV51291.1]
  V0M98_00090 [WWV51098.1]
  V0M98_05535 [WWV52102.1]
  V0M98_02495 [WWV51542.1]

Name of this entry: Pseudomonas silesiensis G3.